Thiosulfate disproportionation III (rhodanese)

Organism: Marchantia polymorpha
Source: Plant Reactome R-MPO-1119581; GO: sulfur compound metabolic process (GO:0006790)

Inferred computationally, by protein orthology, from the curated rice pathway; names of forms and residue numbers follow that pathway's proteins.

Parent pathway: Inorganic nutrients metabolism

Steps:

1. thiosulfate+hydrogen cyanide->sulfite+thiocyanate
Reaction: HCN + thiosulfate → H2SO3 + thiocyanate
Location: cytosol
Enzyme or catalyst: Mp5g20970, thiosulfate-cyanide sulfurtransferase activity (EC 2.8.1.1)
Where:
  HCN = hydrogen cyanide
  H2SO3 = sulfurous acid

Members (1): Mp5g20970